UDP-D-glucuronate biosynthesis (from myo-inositol)

Organism: Helianthus annuus
Source: Plant Reactome R-HAN-1119431

Inferred computationally, by protein orthology, from the curated rice pathway; names of forms and residue numbers follow that pathway's proteins.

Parent pathway: Carbohydrate metabolism

Steps in order:

1. Myo-inositol oxygenase
Reaction: O2 + Ins → H2O + GlcA
Compartment: cytosol
Catalyst: Homologues of inositol oxygenase (LOC_OS06G36560.1), inositol oxygenase activity (EC 1.13.99.1)
Where:
  Ins = myo-inositol
  GlcA = D-glucuronate
  Homologues of inositol oxygenase (LOC_OS06G36560.1) = any of LOC110936771, LOC110936772, LOC110899790, LOC110864941
Next: step 2

2. Glucuronokinase
Reaction: GlcA + ATP → alpha-D-glucuronate 1-phosphate + ADP
Compartment: cytosol
Catalyst: Homologues of Glucuronokinase (LOC_Os11g11060.1), glucuronokinase activity (EC 2.7.1.43)
Where:
  alpha-D-glucuronate 1-phosphate = D-glucuronate 1-phosphate
  Homologues of Glucuronokinase (LOC_Os11g11060.1) = any of LOC110922084, LOC110921215
Next: step 3

3. Glucuronate-1-phosphate uridylyltransferase
Reaction: alpha-D-glucuronate 1-phosphate + UTP → UDP-GlcA + PPi
Compartment: cytosol
Catalyst: Homologues of Glucuronate-1-phosphate uridylyltransferase (LOC_Os06g48760), glucuronate-1-phosphate uridylyltransferase activity (EC 2.7.7.44)
Where:
  UDP-GlcA = UDP-alpha-D-glucuronate(3-)
  Homologues of Glucuronate-1-phosphate uridylyltransferase (LOC_Os06g48760) = any of LOC110904244, LOC110927044

Members (8): LOC110864941, LOC110899790, LOC110904244, LOC110921215, LOC110922084, LOC110927044, LOC110936771, LOC110936772